Gluconeogenesis in Planotetraspora silvatica

Class: Carbohydrate biosynthesis. Proteins placed by automatic annotation (unreviewed entries).

Member: phosphoenolpyruvate carboxykinase (GTP) (EC 4.1.1.32). Genes: pckG (Psi02_16960, A0A8J3UHX3)
  oxaloacetate + GTP = phosphoenolpyruvate + GDP + CO2 [RHEA:10388]
Member: fructose-bisphosphatase (EC 3.1.3.11). Genes: Psi02_17240 (A0A8J3UVI9)
  beta-D-fructose 1,6-bisphosphate + H2O = beta-D-fructose 6-phosphate + phosphate [RHEA:11064]
Member: glucose-6-phosphate isomerase (EC 5.3.1.9). Genes: pgi_1 (Psi02_32390, A0A8J3UYL3)
  alpha-D-glucose 6-phosphate = beta-D-fructose 6-phosphate [RHEA:11816]
Member: triose-phosphate isomerase (EC 5.3.1.1). Genes: tpiA (Psi02_45110, A0A8J3UQR7)
  D-glyceraldehyde 3-phosphate = dihydroxyacetone phosphate [RHEA:18585]
